One subsystem of 1202713.3 (emmamglass/ProbioticsAndWomensHealth), a genome-scale metabolic model of Paenalcaligenes suwonensis: 21 reactions and 28 genes.
The model file names no subsystems; reactions are grouped by the subsystem or pathway that their identifiers have in BiGG, VMH, KEGG or MetaCyc, so a group may be only a fragment of its pathway.
Identifiers like min:Minf_0770 are KEGG genes, often of other species, which seem to stand in for this genome's matching genes.

reaction | equation | compartment | EC | gene rule | PMID
3-Hydroxy-2-methylpropanoate:NAD+ oxidoreductase | (2R)-3-hydroxy-2-methylpropanoate + NAD <-> (2S)-2-methyl-3-oxopropanoate + NADH + H+ | cytosol | 1.1.1.31, 1.1.1.35 | min:Minf_0770 or put:PT7_3682 or now:GBF35_33965 or agg:C1N71_08175 | -
Methylmalonate-Semialdehyde Dehydrogenase (Acylating) | NAD + CoA + (2S)-2-methyl-3-oxopropanoate <-> NADH + CO2 + Propionyl-CoA | cytosol | 1.2.1.27 | bph:Bphy_5681 | -
Acetyl-Coa C-Acyltransferase | CoA + 2-Methylacetoacetyl-CoA <-> Acetyl-CoA + Propionyl-CoA | cytosol | 2.3.1.16, 2.3.1.9 | boj:CBF45_03465 | -
Valine Transaminase | 2-Oxoglutarate + L-Valine <-> L-Glutamate + 3-Methyl-2-oxobutanoate | cytosol | 2.6.1.42, 2.6.1.6 | bgm:CAL15_22105 | -
Isoleucine Transaminase | L-Isoleucine + 2-Oxoglutarate <-> 3MOP + L-Glutamate | cytosol | 2.6.1.42 | bgm:CAL15_22105 | -
BRANCHED-CHAINAMINOTRANSFERLEU-RXN | L-Leucine + 2-Oxoglutarate <-> 4MOP + L-Glutamate | cytosol | 2.6.1.42, 2.6.1.6, 2.6.1.67 | bgm:CAL15_22105 | -
L-3-Amino-isobutanoate:2-oxoglutarate aminotransferase | 2-Oxoglutarate + L-3-Amino-isobutyrate <-> 3-Oxo-2-methylpropanoate + L-Glutamate | cytosol | 2.6.1.22 | xhy:FZ025_10665 or achr:C2U31_27225 | -
(S)-Methylmalonate semialdehyde:NAD+ oxidoreductase | H2O + NAD + 3-Oxo-2-methylpropanoate <-> Methylmalonate + NADH + 2 H+ | cytosol | 1.2.1.3 | mcht:MCHIJ_13890 or bpt:Bpet3496 | -
L-Alanine:3-oxopropanoate aminotransferase | L-Alanine + 3-Oxo-2-methylpropanoate <-> L-3-Amino-isobutyrate + Pyruvate | cytosol | 2.6.1.18 | pre:PCA10_50260 | -
3-methyl-2-oxobutanoate dehydrogenase, 4-Methyl-2-oxopentanoate transforming | TPP + H+ + 4MOP <-> 3-Methyl-1-hydroxybutyl-TPP + CO2 | cytosol | 1.2.4.4 | put:PT7_0837 or vbl:L21SP4_02476 or put:PT7_2792 or put:PT7_0836 or phm:PSMK_10410 | -
3-methyl-2-oxobutanoate dehydrogenase, 3-Methyl-2-oxopentanoate transforming | TPP + H+ + 3MOP <-> 2-Methyl-1-hydroxybutyl-TPP + CO2 | cytosol | 1.2.4.4 | put:PT7_0837 or vbl:L21SP4_02476 or put:PT7_2792 or put:PT7_0836 or phm:PSMK_10410 | -
3-methyl-2-oxobutanoate dehydrogenase | TPP + H+ + 3-Methyl-2-oxobutanoate <-> CO2 + 2-Methyl-1-hydroxypropyl-TPP | cytosol | 1.2.4.4 | put:PT7_0837 or vbl:L21SP4_02476 or put:PT7_2792 or put:PT7_0836 or phm:PSMK_10410 | -
3-methyl-2-oxobutanoate dehydrogenase, 2-Methyl-1-hydroxypropyl-ThPP transforming | 2-Methyl-1-hydroxypropyl-TPP + Lipoamide <-> TPP + S-(2-Methylpropionyl)-dihydrolipoamide | cytosol | 1.2.4.4 | put:PT7_0837 or vbl:L21SP4_02476 or put:PT7_2792 or put:PT7_0836 or phm:PSMK_10410 | -
Dihydrolipoyllysine-Residue (2-Methylpropanoyl)Transferase, Isobutyryl-Coa Forming | CoA + S-(2-Methylpropionyl)-dihydrolipoamide <-> Isobutyryl-CoA + Dihydrolipoamide | cytosol | 2.3.1.168 | put:PT7_0838 | -
Methylglutaconyl-Coa Hydratase | HMG-CoA <-> 3-Methylglutaconyl-CoA + H2O | cytosol | 4.2.1.18 | rbh:B4966_01495 | -
Isovaleryl-Coa Dehydrogenase | FAD + Isovaleryl-CoA <-> Dimethylacryloyl-CoA + FADH2 | cytosol | 1.3.8.4, 1.3.99.10, 1.3.99.3 | dsu:Dsui_0975 or vbo:CKY39_10395 | -
Enoyl-Coa Hydratase, 3-Hydroxyisovaleryl-Coa Forming | H2O + Dimethylacryloyl-CoA <-> 3-Hydroxyisovaleryl-CoA | cytosol | 4.2.1.17 | pud:G9Q38_00125 or lyg:C1N55_15560 or achr:C2U31_05020 or dex:HWD60_13890 | -
Beta-Methylcrotonyl-Coa Carboxylase | ATP + H2CO3 + Dimethylacryloyl-CoA -> ADP + Phosphate + H+ + 3-Methylglutaconyl-CoA | cytosol | 6.4.1.4 | azo:azo3068 or thu:AC731_017115 | -
(S)-3-Hydroxyisobutyryl-CoA hydro-lyase | Methacrylyl-CoA + H2O <-> (S)-3-Hydroxyisobutyryl-CoA | cytosol | 4.2.1.17 | pud:G9Q38_00125 or lyg:C1N55_15560 or achr:C2U31_05020 or dex:HWD60_13890 | -
Unsaturated Acyl-Coa Hydratase | 2-methyl-3-hydroxy-butyryl-CoA <-> Tiglyl-CoA + H2O | cytosol | 4.2.1.17 | pud:G9Q38_00125 or lyg:C1N55_15560 or achr:C2U31_05020 or dex:HWD60_13890 | -
(2S,3S)-3-hydroxy-2-methylbutanoyl-CoA:NAD+ oxidoreductase | NAD + 2-methyl-3-hydroxy-butyryl-CoA <-> 2-Methylacetoacetyl-CoA + NADH + H+ | cytosol | 1.1.1.178, 1.1.1.35 | bsj:UP17_03735 | -

Genes: min:Minf_0770, put:PT7_3682, now:GBF35_33965, agg:C1N71_08175, bgm:CAL15_22105, put:PT7_0837, vbl:L21SP4_02476, put:PT7_2792, put:PT7_0836, phm:PSMK_10410, xhy:FZ025_10665, achr:C2U31_27225, bph:Bphy_5681, mcht:MCHIJ_13890, bpt:Bpet3496, put:PT7_0838, rbh:B4966_01495, dsu:Dsui_0975, vbo:CKY39_10395, pud:G9Q38_00125, lyg:C1N55_15560, achr:C2U31_05020, dex:HWD60_13890, azo:azo3068, thu:AC731_017115, bsj:UP17_03735, boj:CBF45_03465, pre:PCA10_50260

Subsystem: Valine, leucine and isoleucine degradation